ecModel_batch (Yeast-Species-GEMs, ec_Kluyveromyces_marxianus_GEM): Reactions with no subsystem (part 17 of 17)
Organism: Kluyveromyces marxianus
3332 reactions and 596 genes.

- 2 H+ + NADH + D-Glycerate -> D-glyceraldehyde + H2O + NAD in the cytoplasm. D-Glyceraldehyde:NAD+ oxidoreductase (reversible) (EC 1.2.1.3), encoded by HFD1.
- H2O + NAD + 2-Propynal -> 2 H+ + NADH + Propynoate in the cytoplasm. 2-Propyn-1-al:NAD+ oxidoreductase (EC 1.2.1.3), encoded by HFD1.
- 2 H+ + NADH + Propynoate -> H2O + NAD + 2-Propynal in the cytoplasm. 2-Propyn-1-al:NAD+ oxidoreductase (reversible) (EC 1.2.1.3), encoded by HFD1.
- 2 H2O + NAD + D-Glucuronolactone -> 3 H+ + NADH + D-Glucarate in the cytoplasm. D-Glucuronolactone:NAD+ oxidoreductase (EC 1.2.1.3), encoded by HFD1.
- 3 H+ + NADH + D-Glucarate -> 2 H2O + NAD + D-Glucuronolactone in the cytoplasm. D-Glucuronolactone:NAD+ oxidoreductase (reversible) (EC 1.2.1.3), encoded by HFD1.
- H2O + NAD + 4-Trimethylammoniobutanal -> H+ + NADH + 4-Trimethylammoniobutanoate in the cytoplasm. 4-Trimethylammoniobutanal:NAD+ 1-oxidoreductase; 4-Trimethylammoniobutanal:NAD+ oxidoreductase (EC 1.2.1.3), encoded by HFD1.
- H+ + NADH + 4-Trimethylammoniobutanoate -> H2O + NAD + 4-Trimethylammoniobutanal in the cytoplasm. 4-Trimethylammoniobutanal:NAD+ 1-oxidoreductase; 4-Trimethylammoniobutanal:NAD+ oxidoreductase (reversible) (EC 1.2.1.3), encoded by HFD1.
- H2O + NAD + (S)-Methylmalonate semialdehyde -> 2 H+ + NADH + Methylmalonate in the cytoplasm. (S)-Methylmalonate semialdehyde:NAD+ oxidoreductase (EC 1.2.1.3), encoded by HFD1.
- 2 H+ + NADH + Methylmalonate -> H2O + NAD + (S)-Methylmalonate semialdehyde in the cytoplasm. (S)-Methylmalonate semialdehyde:NAD+ oxidoreductase (reversible) (EC 1.2.1.3), encoded by HFD1.
- H2O + NAD + Imidazole-4-acetaldehyde -> H+ + NADH + Imidazole-4-acetate in the cytoplasm. Imidazole acetaldehyde:NAD+ oxidoreductase (EC 1.2.1.3), encoded by HFD1.
- H+ + NADH + Imidazole-4-acetate -> H2O + NAD + Imidazole-4-acetaldehyde in the cytoplasm. Imidazole acetaldehyde:NAD+ oxidoreductase (reversible) (EC 1.2.1.3), encoded by HFD1.
- H2O + NAD + 3alpha,7alpha-Dihydroxy-5beta-cholestan-26-al -> 2 H+ + NADH + 3alpha,7alpha-Dihydroxy-5beta-cholestanate in the cytoplasm. 3alpha,7alpha-Dihydroxy-5beta-cholestan-26-al:NAD+ oxidoreductase (EC 1.2.1.3), encoded by HFD1.
- 2 H+ + NADH + 3alpha,7alpha-Dihydroxy-5beta-cholestanate -> H2O + NAD + 3alpha,7alpha-Dihydroxy-5beta-cholestan-26-al in the cytoplasm. 3alpha,7alpha-Dihydroxy-5beta-cholestan-26-al:NAD+ oxidoreductase (reversible) (EC 1.2.1.3), encoded by HFD1.
- H2O + NAD + 5-Hydroxyindoleacetaldehyde -> H+ + NADH + 5-Hydroxyindoleacetate in the cytoplasm. 5-Hydroxyindoleacetaldehyde:NAD+ oxidoreductase (EC 1.2.1.3), encoded by HFD1.
- H+ + NADH + 5-Hydroxyindoleacetate -> H2O + NAD + 5-Hydroxyindoleacetaldehyde in the cytoplasm. 5-Hydroxyindoleacetaldehyde:NAD+ oxidoreductase (reversible) (EC 1.2.1.3), encoded by HFD1.
- H2O + NAD + N4-Acetylaminobutanal -> 2 H+ + NADH + 4-Acetamidobutanoate in the cytoplasm. N4-Acetylaminobutanal:NAD+ oxidoreductase (EC 1.2.1.3), encoded by HFD1.
- 2 H+ + NADH + 4-Acetamidobutanoate -> H2O + NAD + N4-Acetylaminobutanal in the cytoplasm. N4-Acetylaminobutanal:NAD+ oxidoreductase (reversible) (EC 1.2.1.3), encoded by HFD1.
- H2O + trans-3-Chloroallyl aldehyde -> 2 H+ + trans-3-Chloroacrylic acid in the cytoplasm. Fatty aldehyde dehydrogenase HFD1 (EC 1.2.1.3), encoded by HFD1.
- 2 H+ + trans-3-Chloroacrylic acid -> H2O + trans-3-Chloroallyl aldehyde in the cytoplasm. Fatty aldehyde dehydrogenase HFD1 (EC 1.2.1.3) (reversible), encoded by HFD1.
- H2O + cis-3-Chloroallyl aldehyde -> 2 H+ + cis-3-Chloroacrylic acid in the cytoplasm. Fatty aldehyde dehydrogenase HFD1 (EC 1.2.1.3), encoded by HFD1.
- 2 H+ + cis-3-Chloroacrylic acid -> H2O + cis-3-Chloroallyl aldehyde in the cytoplasm. Fatty aldehyde dehydrogenase HFD1 (EC 1.2.1.3) (reversible), encoded by HFD1.
- H2O + NAD + Chloroacetaldehyde -> H+ + NADH + Chloroacetic acid in the cytoplasm. Chloroacetaldehyde:NAD+ oxidoreductase (EC 1.2.1.3), encoded by HFD1.
- H+ + NADH + Chloroacetic acid -> H2O + NAD + Chloroacetaldehyde in the cytoplasm. Chloroacetaldehyde:NAD+ oxidoreductase (reversible) (EC 1.2.1.3), encoded by HFD1.
- H2O + NAD + Perillyl aldehyde -> H+ + NADH + Perillic acid in the cytoplasm. Aldehyde:NAD+ oxidoreductase (EC 1.2.1.3), encoded by HFD1.
- H+ + NADH + Perillic acid -> H2O + NAD + Perillyl aldehyde in the cytoplasm. Aldehyde:NAD+ oxidoreductase (reversible) (EC 1.2.1.3), encoded by HFD1.
- Mg(2+) [cytoplasm] -> Mg(2+) [mitochondrion]. Magnesium transporter MRS2, mitochondrial (RNA-splicing protein MRS2), encoded by MRS2.
- Mg(2+) [mitochondrion] -> Mg(2+) [cytoplasm]. Magnesium transporter MRS2, mitochondrial (RNA-splicing protein MRS2) (reversible), encoded by MRS2.
- H+ [cytoplasm] + Mg(2+) [cytoplasm] -> H+ [extracellular] + Mg(2+) [extracellular]. Mg(2+) transport (reversible), encoded by HIP1 or ALR1.
- H+ [extracellular] + Mg(2+) [extracellular] -> H+ [cytoplasm] + Mg(2+) [cytoplasm]. Mg(2+) transport, encoded by HIP1 or ALR1.
- chitin + H2O -> N-Acetyl-D-glucosamine in the cytoplasm. [1,4-(N-Acetyl-beta-D-glucosaminyl)]n glycanohydrolase (EC 3.2.1.14), encoded by CTS2 or CTS1.
- N-Acetyl-D-glucosamine -> chitin + H2O in the cytoplasm. [1,4-(N-Acetyl-beta-D-glucosaminyl)]n glycanohydrolase (reversible) (EC 3.2.1.14), encoded by CTS2 or CTS1.
- ATP [cytoplasm] + H2O [cytoplasm] + Cu2(+) [cytoplasm] -> ADP [cytoplasm] + H+ [cytoplasm] + phosphate [cytoplasm] + Cu2(+) [Golgi]. Copper-transporting ATPase (EC 3.6.3.54) (Cu(2+)-ATPase), encoded by CCC2.
- ATP [mitochondrion] + H2O [mitochondrion] + porphyrin [mitochondrion] -> ADP [mitochondrion] + H+ [mitochondrion] + phosphate [mitochondrion] + porphyrin [cytoplasm]. Iron-sulfur clusters transporter ATM1, mitochondrial, encoded by ATM1.
- ADP [mitochondrion] + H+ [mitochondrion] + phosphate [mitochondrion] + porphyrin [cytoplasm] -> ATP [mitochondrion] + H2O [mitochondrion] + porphyrin [mitochondrion]. Iron-sulfur clusters transporter ATM1, mitochondrial (reversible), encoded by ATM1.
- glycerol 2-phosphate(2-) [extracellular] -> glycerol 2-phosphate(2-) [cytoplasm]. glycerol 2-phosphate(2-) transport, no gene assigned.
- H2O + glycerol 2-phosphate(2-) -> glycerol + phosphate in the cytoplasm. Glycerol-2-phosphate phosphohydrolase (EC 3.1.3.19), no gene assigned.
- glycerol 2-phosphate(2-) [cytoplasm] -> glycerol 2-phosphate(2-) [extracellular]. glycerol 2-phosphate(2-) transport (reversible), no gene assigned.
- H+ [extracellular] + O-phospho-L-threonine [extracellular] -> H+ [cytoplasm] + O-phospho-L-threonine [cytoplasm]. L-Threonine phosphate transport in via proton symport, no gene assigned.
- H2O + O-phospho-L-threonine -> L-threonine + phosphate in the cytoplasm. acid phosphatase / phosphotransferase (EC 3.1.3.-), no gene assigned.
- H+ [cytoplasm] + O-phospho-L-threonine [cytoplasm] -> H+ [extracellular] + O-phospho-L-threonine [extracellular]. L-Threonine phosphate transport in via proton symport (reversible), no gene assigned.
- H2O + guanosine 2'-monophosphate -> guanosine + phosphate in the cytoplasm. alkaline phosphatase (EC 3.1.3.-), no gene assigned.
- H+ [extracellular] + guanosine 2'-monophosphate [extracellular] -> H+ [cytoplasm] + guanosine 2'-monophosphate [cytoplasm]. Guanosine transport via proton symport, no gene assigned.
- H+ [cytoplasm] + guanosine 2'-monophosphate [cytoplasm] -> H+ [extracellular] + guanosine 2'-monophosphate [extracellular]. Guanosine transport via proton symport (reversible), no gene assigned.
- H2O + 3'-GMP -> guanosine + phosphate in the cytoplasm. Guanosine 3'-phosphate phosphohydrolase (EC 3.1.3.6), no gene assigned.
- H+ [extracellular] + 3'-GMP [extracellular] -> H+ [cytoplasm] + 3'-GMP [cytoplasm]. Guanosine transport via proton symport(for 3'-GMP), no gene assigned.
- H+ [cytoplasm] + 3'-GMP [cytoplasm] -> H+ [extracellular] + 3'-GMP [extracellular]. Guanosine transport via proton symport(for 3'-GMP) (reversible), no gene assigned.
- H+ [extracellular] + 2-phosphoglycolate [extracellular] -> H+ [cytoplasm] + 2-phosphoglycolate [cytoplasm]. 2-Phosphoglycolate transport in/out via proton symport, no gene assigned.
- H2O + 2-phosphoglycolate -> phosphate + glycolate in the cytoplasm. 2-phosphoglycolate phosphohydrolase (EC 3.1.3.18), no gene assigned.
- H+ [cytoplasm] + 2-phosphoglycolate [cytoplasm] -> H+ [extracellular] + 2-phosphoglycolate [extracellular]. 2-Phosphoglycolate transport in/out via proton symport (reversible), no gene assigned.
- H2O + cysteamine S-phosphate -> phosphate + cysteamine in the cytoplasm. alkaline phosphatase (EC 3.1.3.-), no gene assigned.
- oxygen + cysteamine -> H+ + hypotaurine in the cytoplasm. Cysteamine:oxygen oxidoreductase (EC 1.13.11.19), no gene assigned.
- H2O + NAD + hypotaurine -> H+ + NADH + taurine in the cytoplasm. hypotaurine:NAD+ oxidoreductase (EC 1.8.1.3), no gene assigned.
- H+ [cytoplasm] + cysteamine [cytoplasm] -> H+ [extracellular] + cysteamine [extracellular]. Cysteamine transport via proton antiport (reversible), no gene assigned.
- H+ [extracellular] + cysteamine [extracellular] -> H+ [cytoplasm] + cysteamine [cytoplasm]. Cysteamine transport via proton antiport, no gene assigned.
- cysteamine S-phosphate [extracellular] -> cysteamine S-phosphate [cytoplasm]. cysteamine S-phosphate transport via proton symport, no gene assigned.
- cysteamine S-phosphate [cytoplasm] -> cysteamine S-phosphate [extracellular]. cysteamine S-phosphate transport via proton symport (reversible), no gene assigned.
- H2O + uridine 2'-phosphate -> phosphate + uridine in the cytoplasm. alkaline phosphatase (EC 3.1.3.-), no gene assigned.
- H+ [extracellular] + uridine 2'-phosphate [extracellular] -> H+ [cytoplasm] + uridine 2'-phosphate [cytoplasm]. Uridine 2'-phosphate transport in via proton symport, no gene assigned.
- H+ [cytoplasm] + uridine 2'-phosphate [cytoplasm] -> H+ [extracellular] + uridine 2'-phosphate [extracellular]. Uridine 2'-phosphate transport in via proton symport (reversible), no gene assigned.
- H2O + 3'-UMP -> phosphate + uridine in the cytoplasm. Uridine 3'-monophosphate phosphohydrolase (EC 3.1.3.6), no gene assigned.
- H+ [extracellular] + 3'-UMP [extracellular] -> H+ [cytoplasm] + 3'-UMP [cytoplasm]. 3'-UMP transport in via proton symport, no gene assigned.
- H+ [cytoplasm] + 3'-UMP [cytoplasm] -> H+ [extracellular] + 3'-UMP [extracellular]. 3'-UMP transport in via proton symport (reversible), no gene assigned.
- H+ [extracellular] + Gly-Met [extracellular] -> H+ [cytoplasm] + Gly-Met [cytoplasm]. Gly-Met transport via proton symport, encoded by DAL5 or PTR2.
- H+ [cytoplasm] + Gly-Met [cytoplasm] -> H+ [vacuole] + Gly-Met [vacuole]. Gly-Met transport via proton symport, no gene assigned.
- H2O + Gly-Met -> L-methionine + L-glycine in the vacuole. dipeptidase (EC 3.4.13.18), no gene assigned.
- H+ [vacuole] + Gly-Met [vacuole] -> H+ [cytoplasm] + Gly-Met [cytoplasm]. Gly-Met transport via proton symport (reversible), no gene assigned.
- H+ [cytoplasm] + Gly-Met [cytoplasm] -> H+ [extracellular] + Gly-Met [extracellular]. Gly-Met transport via proton symport (reversible), encoded by DAL5 or PTR2.
- N-phosphocreatine -> phosphate + creatinine in the cytoplasm. R07420, no gene assigned.
- H+ [cytoplasm] + creatinine [cytoplasm] -> H+ [extracellular] + creatinine [extracellular]. creatinine transport (reversible), no gene assigned.
- H+ [extracellular] + creatinine [extracellular] -> H+ [cytoplasm] + creatinine [cytoplasm]. creatinine transport, no gene assigned.
- H+ [extracellular] + N-phosphocreatine [extracellular] -> H+ [cytoplasm] + N-phosphocreatine [cytoplasm]. N-phosphocreatine transport, no gene assigned.
- H+ [cytoplasm] + N-phosphocreatine [cytoplasm] -> H+ [extracellular] + N-phosphocreatine [extracellular]. N-phosphocreatine transport (reversible), no gene assigned.
- H2O + O(4)-phospho-L-tyrosine -> L-tyrosine + phosphate in the cytoplasm. acid phosphatase / phosphotransferase, no gene assigned.
- H+ [extracellular] + triphosphate [extracellular] -> H+ [cytoplasm] + triphosphate [cytoplasm]. Tripolyphosphate transport in via proton symport, no gene assigned.
- H+ [cytoplasm] + triphosphate [cytoplasm] -> H+ [extracellular] + triphosphate [extracellular]. Tripolyphosphate transport in via proton symport (reversible), no gene assigned.
- H2O + triphosphate -> pmet_r_4403 in the cytoplasm. Triphosphate phosphohydrolase (arm), encoded by PPX1 or PPN1.
- H2O + cytidine 2'-phosphate -> cytidine + phosphate in the cytoplasm. alkaline phosphatase (EC 3.1.3.-), no gene assigned.
- H+ [extracellular] + cytidine 2'-phosphate [extracellular] -> H+ [cytoplasm] + cytidine 2'-phosphate [cytoplasm]. Cytidine- 2'- Monophosphate transport in via proton symport, no gene assigned.
- H+ [cytoplasm] + cytidine 2'-phosphate [cytoplasm] -> H+ [extracellular] + cytidine 2'-phosphate [extracellular]. Cytidine- 2'- Monophosphate transport in via proton symport (reversible), no gene assigned.
- H2O + 2',3'-cyclic UMP -> H+ + uridine 2'-phosphate in the cytoplasm. cyclic phosphodiesterase (EC 3.1.4.37), no gene assigned.
- H+ [extracellular] + 2',3'-cyclic UMP [extracellular] -> H+ [cytoplasm] + 2',3'-cyclic UMP [cytoplasm]. 2',3'-Cyclic UMP transport in via proton symport, no gene assigned.
- H+ [cytoplasm] + 2',3'-cyclic UMP [cytoplasm] -> H+ [extracellular] + 2',3'-cyclic UMP [extracellular]. 2',3'-Cyclic UMP transport in via proton symport (reversible), no gene assigned.
- H2O + 3-sulfino-L-alanine -> L-alanine + sulphite in the cytoplasm. 3-Sulfino-L-alanine 4-carboxy-lyase (EC 3.13.1.-), no gene assigned.
- H+ [extracellular] + 3-sulfino-L-alanine [extracellular] -> H+ [cytoplasm] + 3-sulfino-L-alanine [cytoplasm]. 3-Sulfino-L-alanine transport via proton antiport, no gene assigned.
- H+ [cytoplasm] + 3-sulfino-L-alanine [cytoplasm] -> H+ [extracellular] + 3-sulfino-L-alanine [extracellular]. 3-Sulfino-L-alanine transport via proton antiport (reversible), no gene assigned.
- H2O + 3'-AMP -> adenosine + phosphate in the cytoplasm. adenosine 3'-phosphate phosphohydrolase (EC 3.1.3.6), no gene assigned.
- 3'-AMP [extracellular] -> 3'-AMP [cytoplasm]. 3AMP transport via diffusion (extracellular to periplasm), no gene assigned.
- 3'-AMP [cytoplasm] -> 3'-AMP [extracellular]. 3AMP transport via diffusion (extracellular to periplasm) (reversible), no gene assigned.
- H2O + 6-O-alpha-D-glucopyranosyl-D-fructofuranose -> D-fructose + D-glucose in the cytoplasm. alpha-glucosidase (EC 3.2.1.20), no gene assigned.
- H+ [extracellular] + 6-O-alpha-D-glucopyranosyl-D-fructofuranose [extracellular] -> H+ [cytoplasm] + 6-O-alpha-D-glucopyranosyl-D-fructofuranose [cytoplasm]. Palatinose transport in via proton symport, no gene assigned.
- H+ [cytoplasm] + 6-O-alpha-D-glucopyranosyl-D-fructofuranose [cytoplasm] -> H+ [extracellular] + 6-O-alpha-D-glucopyranosyl-D-fructofuranose [extracellular]. Palatinose transport in via proton symport (reversible), no gene assigned.
- H+ + NADPH + 5-dehydro-D-gluconate -> NADP(+) + D-gluconate in the cytoplasm. D-Gluconate:NADP+ 5-oxidoreductase (EC 1.1.1.-, 1.1.1.69), no gene assigned.
- H+ [extracellular] + 5-dehydro-D-gluconate [extracellular] -> H+ [cytoplasm] + 5-dehydro-D-gluconate [cytoplasm]. 5-Dehydro-D-gluconate transport via proton symport, no gene assigned.
- H+ [cytoplasm] + 5-dehydro-D-gluconate [cytoplasm] -> H+ [extracellular] + 5-dehydro-D-gluconate [extracellular]. 5-Dehydro-D-gluconate transport via proton symport (reversible), no gene assigned.
- H2O + Ala-Asp -> L-aspartate + L-alanine in the vacuole. dipeptidase (EC 3.4.13.18), no gene assigned.
- H+ [extracellular] + Ala-Asp [extracellular] -> H+ [cytoplasm] + Ala-Asp [cytoplasm]. ala-L-asp-L transport via proton symport, encoded by DAL5 or PTR2.
- H+ [cytoplasm] + Ala-Asp [cytoplasm] -> H+ [vacuole] + Ala-Asp [vacuole]. ala-L-asp-L transport via proton symport, no gene assigned.
- H+ [vacuole] + Ala-Asp [vacuole] -> H+ [cytoplasm] + Ala-Asp [cytoplasm]. ala-L-asp-L transport via proton symport (reversible), no gene assigned.
- H+ [cytoplasm] + Ala-Asp [cytoplasm] -> H+ [extracellular] + Ala-Asp [extracellular]. ala-L-asp-L transport via proton symport (reversible), encoded by DAL5 or PTR2.
- H2O + 2',3'-cyclic CMP -> H+ + cytidine 2'-phosphate in the cytoplasm. cyclic phosphodiesterase (EC 3.1.4.37), no gene assigned.
- H+ [extracellular] + 2',3'-cyclic CMP [extracellular] -> H+ [cytoplasm] + 2',3'-cyclic CMP [cytoplasm]. 2',3'-Cyclic CMP transport in via proton symport, no gene assigned.
- H+ [cytoplasm] + 2',3'-cyclic CMP [cytoplasm] -> H+ [extracellular] + 2',3'-cyclic CMP [extracellular]. 2',3'-Cyclic CMP transport in via proton symport (reversible), no gene assigned.
- ATP + D-tagatose -> ADP + H+ + D-tagatofuranose 6-phosphate in the cytoplasm. ATP:D-tagatose 6-phosphotransferase (EC 2.7.1.101), no gene assigned.
- D-tagatose [extracellular] -> D-tagatose [cytoplasm]. D-tagatose uptake via diffusion, encoded by HXT15 or HXT7 or HXT6 or HXT3 or HXT13 or HXT10 or HXT4 or HXT1 or HXT5 or HXT8 or HXT9 or HXT16 or HXT2 or HXT17 or HXT11.
- D-tagatose [cytoplasm] -> D-tagatose [extracellular]. D-tagatose uptake via diffusion (reversible), encoded by HXT15 or HXT7 or HXT6 or HXT3 or HXT13 or HXT10 or HXT4 or HXT1 or HXT5 or HXT8 or HXT9 or HXT16 or HXT2 or HXT17 or HXT11.
- ATP + CoA + acetoacetate -> acetoacetyl-CoA + AMP + diphosphate in the cytoplasm. Acetoacetate:CoA ligase (AMP-forming) (EC 6.2.1.16), no gene assigned.
- H+ [extracellular] + Ala-Gln [extracellular] -> H+ [cytoplasm] + Ala-Gln [cytoplasm]. Ala-Gln transport via proton symport, encoded by DAL5 or PTR2.
- H+ [cytoplasm] + Ala-Gln [cytoplasm] -> H+ [vacuole] + Ala-Gln [vacuole]. Ala-Gln transport via proton symport, no gene assigned.
- H2O + Ala-Gln -> L-glutamine + L-alanine in the vacuole. cytosol nonspecific dipeptidase (EC 3.4.13.18), no gene assigned.
- H+ [vacuole] + Ala-Gln [vacuole] -> H+ [cytoplasm] + Ala-Gln [cytoplasm]. Ala-Gln transport via proton symport (reversible), no gene assigned.
- H+ [cytoplasm] + Ala-Gln [cytoplasm] -> H+ [extracellular] + Ala-Gln [extracellular]. Ala-Gln transport via proton symport (reversible), encoded by DAL5 or PTR2.
- H+ [cytoplasm] + Ala-Glu [cytoplasm] -> H+ [vacuole] + Ala-Glu [vacuole]. L-alanyl-L-glutamate transport in via proton symport, no gene assigned.
- H2O + Ala-Glu -> L-glutamate + L-alanine in the vacuole. L-alanyl-gamma-L-glutamate peptidase (EC 3.4.13.18), no gene assigned.
- H+ [vacuole] + Ala-Glu [vacuole] -> H+ [cytoplasm] + Ala-Glu [cytoplasm]. L-alanyl-L-glutamate transport in via proton symport (reversible), no gene assigned.
- H+ [cytoplasm] + Ala-Glu [cytoplasm] -> H+ [extracellular] + Ala-Glu [extracellular]. L-alanyl-L-glutamate transport in via proton symport (reversible), encoded by DAL5 or PTR2.
- H+ [extracellular] + Ala-Glu [extracellular] -> H+ [cytoplasm] + Ala-Glu [cytoplasm]. L-alanyl-L-glutamate transport in via proton symport, encoded by DAL5 or PTR2.
- H+ [cytoplasm] + Ala-Thr [cytoplasm] -> H+ [vacuole] + Ala-Thr [vacuole]. Ala-Thr transport via proton symport, no gene assigned.
- H2O + Ala-Thr -> L-alanine + L-threonine in the vacuole. Cytosol non-specific dipeptidase (EC 3.4.13.18), no gene assigned.
- H+ [vacuole] + Ala-Thr [vacuole] -> H+ [cytoplasm] + Ala-Thr [cytoplasm]. Ala-Thr transport via proton symport (reversible), no gene assigned.
- H+ [cytoplasm] + Ala-Thr [cytoplasm] -> H+ [extracellular] + Ala-Thr [extracellular]. Ala-Thr transport via proton symport (extracellular to cytosol) (reversible), encoded by DAL5 or PTR2.
- H+ [extracellular] + Ala-Thr [extracellular] -> H+ [cytoplasm] + Ala-Thr [cytoplasm]. Ala-Thr transport via proton symport (extracellular to cytosol), encoded by DAL5 or PTR2.
- H+ [extracellular] + Gly-Asn [extracellular] -> H+ [cytoplasm] + Gly-Asn [cytoplasm]. Gly-Asn transport via proton symport (extracellular to cytosol), encoded by DAL5 or PTR2.
- H+ [cytoplasm] + Gly-Asn [cytoplasm] -> H+ [vacuole] + Gly-Asn [vacuole]. Gly-Asn transport via proton symport, no gene assigned.
- H2O + Gly-Asn -> L-asparagine + L-glycine in the vacuole. Cytosol non-specific dipeptidase (EC 3.4.13.18), no gene assigned.
- H+ [vacuole] + Gly-Asn [vacuole] -> H+ [cytoplasm] + Gly-Asn [cytoplasm]. Gly-Asn transport via proton symport (reversible), no gene assigned.
- H+ [cytoplasm] + Gly-Asn [cytoplasm] -> H+ [extracellular] + Gly-Asn [extracellular]. Gly-Asn transport via proton symport (extracellular to cytosol) (reversible), encoded by DAL5 or PTR2.
- glycerol 1-phosphate [extracellular] -> glycerol 1-phosphate [cytoplasm]. glycerol 1-phosphate transport, no gene assigned.
- H2O + glycerol 1-phosphate -> glycerol + phosphate in the cytoplasm. glycerol-1-phosphate phosphohydrolase, encoded by GPP1 or GPP2.
- glycerol 1-phosphate [cytoplasm] -> glycerol 1-phosphate [extracellular]. glycerol 1-phosphate transport (reversible), no gene assigned.
- H2O + L-cysteate -> ammonium + pyruvate + sulphite in the cytoplasm. L-cysteate bisulfite-lyase (deaminating) (EC 4.4.1.25), no gene assigned.
- H2O + 2',3'-cyclic GMP -> H+ + guanosine 2'-monophosphate in the cytoplasm. cyclic phosphodiesterase (EC 3.1.4.37), no gene assigned.
- H2O + thymidine 3'-monophosphate -> phosphate + thymidine in the cytoplasm. deoxynucleotide 3'-phosphatase (EC 3.1.3.34), no gene assigned.
- H2O + Ala-His -> L-histidine + L-alanine in the vacuole. Cytosol non-specific dipeptidase (EC 3.4.13.18), no gene assigned.
- H2O + Gly-Gln -> L-glutamine + L-glycine in the vacuole. Cytosol non-specific dipeptidase (EC 3.4.13.18), no gene assigned.
- H+ [extracellular] + L-cysteate [extracellular] -> H+ [cytoplasm] + L-cysteate [cytoplasm]. L-Cysteate transport via proton symport, no gene assigned.
- H+ [cytoplasm] + L-cysteate [cytoplasm] -> H+ [extracellular] + L-cysteate [extracellular]. L-Cysteate transport via proton symport (reversible), no gene assigned.
- H+ [extracellular] + 2-hydroxyethane-1-sulfonate [extracellular] -> H+ [cytoplasm] + 2-hydroxyethane-1-sulfonate [cytoplasm]. 2-Hydroxyethanesulfonate transport via proton symport, no gene assigned.
- H+ [cytoplasm] + 2-hydroxyethane-1-sulfonate [cytoplasm] -> H+ [extracellular] + 2-hydroxyethane-1-sulfonate [extracellular]. 2-Hydroxyethanesulfonate transport via proton symport (reversible), no gene assigned.
- H+ [extracellular] + Gly-Gln [extracellular] -> H+ [cytoplasm] + Gly-Gln [cytoplasm]. Gly-Gln transport via proton symport, encoded by DAL5 or PTR2.
- H+ [cytoplasm] + Gly-Gln [cytoplasm] -> H+ [vacuole] + Gly-Gln [vacuole]. Gly-Gln transport via proton symport, no gene assigned.
- H+ [vacuole] + Gly-Gln [vacuole] -> H+ [cytoplasm] + Gly-Gln [cytoplasm]. Gly-Gln transport via proton symport (reversible), no gene assigned.
- H+ [cytoplasm] + Gly-Gln [cytoplasm] -> H+ [extracellular] + Gly-Gln [extracellular]. Gly-Gln transport via proton symport (reversible), encoded by DAL5 or PTR2.
- H+ [extracellular] + O(4)-phospho-L-tyrosine [extracellular] -> H+ [cytoplasm] + O(4)-phospho-L-tyrosine [cytoplasm]. Phosphotyrosine transport via proton symport, no gene assigned.
- H+ [cytoplasm] + O(4)-phospho-L-tyrosine [cytoplasm] -> H+ [extracellular] + O(4)-phospho-L-tyrosine [extracellular]. Phosphotyrosine transport via proton symport (reversible), no gene assigned.
- H+ [extracellular] + Ala-His [extracellular] -> H+ [cytoplasm] + Ala-His [cytoplasm]. Ala-His transport via proton symport, encoded by DAL5 or PTR2.
- H+ [cytoplasm] + Ala-His [cytoplasm] -> H+ [vacuole] + Ala-His [vacuole]. Ala-His transport via proton symport, no gene assigned.
- H+ [vacuole] + Ala-His [vacuole] -> H+ [cytoplasm] + Ala-His [cytoplasm]. Ala-His transport via proton symport (reversible), no gene assigned.
- H+ [cytoplasm] + Ala-His [cytoplasm] -> H+ [extracellular] + Ala-His [extracellular]. Ala-His transport via proton symport (reversible), encoded by DAL5 or PTR2.
- thymidine 3'-monophosphate [extracellular] -> thymidine 3'-monophosphate [cytoplasm]. thymidine 3-monophosphate transport, no gene assigned.
- thymidine 3'-monophosphate [cytoplasm] -> thymidine 3'-monophosphate [extracellular]. thymidine 3-monophosphate transport (reversible), no gene assigned.
- thymidine 5'-monophosphate [extracellular] -> thymidine 5'-monophosphate [cytoplasm]. thymidine 5-monophosphate transport, no gene assigned.
- H2O + thymidine 5'-monophosphate -> phosphate + thymidine in the cytoplasm. nucleotide-specific phosphatase (thymidine 5'-monophosphate), no gene assigned.
- thymidine 5'-monophosphate [cytoplasm] -> thymidine 5'-monophosphate [extracellular]. thymidine 5-monophosphate transport (reversible), no gene assigned.
- H+ [extracellular] + Gly-Glu [extracellular] -> H+ [cytoplasm] + Gly-Glu [cytoplasm]. Gly-Glu transport via proton symport (extracellular to cytosol), encoded by DAL5 or PTR2.
- H+ [cytoplasm] + Gly-Glu [cytoplasm] -> H+ [vacuole] + Gly-Glu [vacuole]. Gly-Glu transport via proton symport (cytosol to vacuole), no gene assigned.
- H2O + Gly-Glu -> L-glutamate + L-glycine in the vacuole. cytosol nonspecific dipeptidase (EC 3.4.13.18), no gene assigned.
- H+ [vacuole] + Gly-Glu [vacuole] -> H+ [cytoplasm] + Gly-Glu [cytoplasm]. Gly-Glu transport via proton symport (cytosol to vacuole) (reversible), no gene assigned.
- H+ [cytoplasm] + Gly-Glu [cytoplasm] -> H+ [extracellular] + Gly-Glu [extracellular]. Gly-Glu transport via proton symport (extracellular to cytosol) (reversible), encoded by DAL5 or PTR2.
- 2',3'-cyclic GMP [extracellular] -> 2',3'-cyclic GMP [cytoplasm]. 23cGMP transport via diffusion (extracellular to periplasm), no gene assigned.
- 2',3'-cyclic GMP [cytoplasm] -> 2',3'-cyclic GMP [extracellular]. 23cGMP transport via diffusion (extracellular to periplasm) (reversible), no gene assigned.
- H+ [extracellular] + 2-phospho-D-glyceric acid [extracellular] -> 2-phospho-D-glyceric acid [cytoplasm] + H+ [cytoplasm]. D-Glycerate 2-phosphate transport in/out via proton symport, no gene assigned.
- 2-phospho-D-glyceric acid [cytoplasm] + H+ [cytoplasm] -> H+ [extracellular] + 2-phospho-D-glyceric acid [extracellular]. D-Glycerate 2-phosphate transport in/out via proton symport (reversible), no gene assigned.
- H+ [extracellular] + 3-phosphonato-D-glycerate(3-) [extracellular] -> 3-phosphonato-D-glycerate(3-) [cytoplasm] + H+ [cytoplasm]. 3-Phospho-D-glycerate transport in/out via proton symport, no gene assigned.
- 3-phosphonato-D-glycerate(3-) [cytoplasm] + H+ [cytoplasm] -> H+ [extracellular] + 3-phosphonato-D-glycerate(3-) [extracellular]. 3-Phospho-D-glycerate transport in/out via proton symport (reversible), no gene assigned.
- D-glucose 1-phosphate [extracellular] -> D-glucose 1-phosphate [cytoplasm]. D-glucose 1-phosphate transport via diffusion, no gene assigned.
- D-glucose 1-phosphate [cytoplasm] -> D-glucose 1-phosphate [extracellular]. D-glucose 1-phosphate transport via diffusion (reversible), no gene assigned.
- carbamoyl phosphate [extracellular] -> carbamoyl phosphate [cytoplasm]. carbamoyl phosphate nuclear transport via diffusion, no gene assigned.
- carbamoyl phosphate [cytoplasm] -> carbamoyl phosphate [extracellular]. carbamoyl phosphate nuclear transport via diffusion (reversible), no gene assigned.
- H+ [extracellular] + 3-phospho-serine [extracellular] -> 3-phospho-serine [cytoplasm] + H+ [cytoplasm]. O-Phospho-L-serine transport in via proton symport, no gene assigned.
- 3-phospho-serine [cytoplasm] + H+ [cytoplasm] -> H+ [extracellular] + 3-phospho-serine [extracellular]. O-Phospho-L-serine transport in via proton symport (reversible), no gene assigned.
- D-mannose 6-phosphate [extracellular] -> D-mannose 6-phosphate [cytoplasm]. Mannose 6-phosphate transport via diffusion (extracellular to periplasm), no gene assigned.
- D-mannose 6-phosphate [cytoplasm] -> D-mannose 6-phosphate [vacuole]. D-mannose 6-phosphate transport, no gene assigned.
- D-mannose 6-phosphate [vacuole] -> D-mannose 6-phosphate [cytoplasm]. D-mannose 6-phosphate transport (reversible), no gene assigned.
- D-mannose 6-phosphate [cytoplasm] -> D-mannose 6-phosphate [extracellular]. Mannose 6-phosphate transport via diffusion (extracellular to periplasm) (reversible), no gene assigned.
- H+ [extracellular] + D-mannose 1-phosphate [extracellular] -> D-mannose 1-phosphate [cytoplasm] + H+ [cytoplasm]. MAN1P transport in/out via proton symport, no gene assigned.
- D-mannose 1-phosphate [cytoplasm] + H+ [cytoplasm] -> H+ [extracellular] + D-mannose 1-phosphate [extracellular]. MAN1P transport in/out via proton symport (reversible), no gene assigned.
- choline phosphate [extracellular] -> choline phosphate [cytoplasm]. Choline phosphate intracellular transport, no gene assigned.
- choline phosphate [cytoplasm] -> choline phosphate [extracellular]. Choline phosphate intracellular transport (reversible), no gene assigned.
- 2',3'-cyclic AMP [extracellular] -> 2',3'-cyclic AMP [cytoplasm]. 23cAMP transport via diffusion (extracellular to periplasm), no gene assigned.
- 2',3'-cyclic AMP [cytoplasm] -> 2',3'-cyclic AMP [extracellular]. 23cAMP transport via diffusion (extracellular to periplasm) (reversible), no gene assigned.
- D-Glucosamine [extracellular] -> D-Glucosamine [cytoplasm]. D-glucosamine transport via diffusion (extracellular to periplasm), no gene assigned.
- D-Glucosamine [cytoplasm] -> D-Glucosamine [extracellular]. D-glucosamine transport via diffusion (extracellular to periplasm) (reversible), no gene assigned.
- 2-deoxy-D-ribose [extracellular] -> 2-deoxy-D-ribose [cytoplasm]. 2-deoxy-D-ribose transport, encoded by HXT7 or HXT4.
- 2-deoxy-D-ribose [cytoplasm] -> 2-deoxy-D-ribose [extracellular]. 2-deoxy-D-ribose transport (reversible), encoded by HXT7 or HXT4.
- H+ [extracellular] + L-citrulline [extracellular] -> H+ [cytoplasm] + L-citrulline [cytoplasm]. L-Citrulline transport in via proton symport, encoded by GAP1.
- H+ [cytoplasm] + L-citrulline [cytoplasm] -> H+ [extracellular] + L-citrulline [extracellular]. L-Citrulline transport in via proton symport (reversible), encoded by GAP1.
- glycerone [extracellular] -> glycerone [cytoplasm]. Dihydroxyacetone transport via facilitated diffusion, no gene assigned.
- glycerone [cytoplasm] -> glycerone [extracellular]. Dihydroxyacetone transport via facilitated diffusion (reversible), no gene assigned.
- N-acetyl-L-glutamate [extracellular] -> N-acetyl-L-glutamate [cytoplasm]. N-acetyl-L-glutamate transport, no gene assigned.
- N-acetyl-L-glutamate [cytoplasm] -> N-acetyl-L-glutamate [mitochondrion]. N-acetyl-L-glutamate transport, no gene assigned.
- N-acetyl-L-glutamate [mitochondrion] -> N-acetyl-L-glutamate [cytoplasm]. N-acetyl-L-glutamate transport (reversible), no gene assigned.
- N-acetyl-L-glutamate [cytoplasm] -> N-acetyl-L-glutamate [extracellular]. N-acetyl-L-glutamate transport (reversible), no gene assigned.
- H+ [extracellular] + lipoamide [extracellular] -> H+ [cytoplasm] + lipoamide [cytoplasm]. Lipoamide transport via proton symport, no gene assigned.
- H+ [cytoplasm] + lipoamide [cytoplasm] -> H+ [extracellular] + lipoamide [extracellular]. Lipoamide transport via proton symport (reversible), no gene assigned.
- 3-(4-hydroxyphenyl)pyruvate + oxygen -> CO2 + homogentisate in the cytoplasm. 4-Hydroxyphenylpyruvate:oxygen oxidoreductase (hydroxylating,decarboxylating) (EC 1.13.11.27), no gene assigned.
- oxygen + homogentisate -> H+ + 4-maleylacetoacetate in the cytoplasm. Homogentisate:oxygen 1,2-oxidoreductase (decyclizing) (EC 1.13.11.5), no gene assigned.
- 4-maleylacetoacetate -> 4-fumarylacetoacetate in the cytoplasm. 4-Maleylacetoacetate cis-trans-isomerase (EC 5.2.1.2), no gene assigned.
- H2O + 4-fumarylacetoacetate -> fumarate + H+ + acetoacetate in the cytoplasm. 4-fumarylacetoacetate fumarylhydrolase (EC 3.7.1.2), no gene assigned.
- acetoacetate [cytoplasm] -> acetoacetate [extracellular]. Acetoacetate transport via diffusion (reversible), encoded by AQR1.
- acetoacetate [extracellular] -> acetoacetate [cytoplasm]. Acetoacetate transport via diffusion, encoded by AQR1.
- H2O + trans-2,cis-9-octadecadienoyl-CoA -> CoA + H+ + (9Z,12Z)-octadecadienoate in the cytoplasm. palmitoyl-CoA hydrolase (EC 3.1.2.-, 3.1.2.2), no gene assigned.
- ATP + CoA + (9Z,12Z)-octadecadienoate -> AMP + diphosphate + trans-2,cis-9-octadecadienoyl-CoA in the cytoplasm. long-chain-fatty-acid---CoA ligase (EC 6.2.1.3), no gene assigned.
- H+ [extracellular] + Ca(2+) [extracellular] -> H+ [cytoplasm] + Ca(2+) [cytoplasm]. Ca(2+) transport, encoded by SMF1.
- H+ [cytoplasm] + Ca(2+) [cytoplasm] -> H+ [extracellular] + Ca(2+) [extracellular]. Ca(2+) transport (reversible), encoded by SMF1.
- H+ [extracellular] + Cu2(+) [extracellular] -> H+ [cytoplasm] + Cu2(+) [cytoplasm]. Cu2(+) transport, encoded by SMF1.
- H+ [cytoplasm] + Cu2(+) [cytoplasm] -> H+ [extracellular] + Cu2(+) [extracellular]. Cu2(+) transport (reversible), encoded by SMF1.
- 3-(4-hydroxyphenyl)pyruvate [cytoplasm] + H+ [cytoplasm] -> 3-(4-hydroxyphenyl)pyruvate [peroxisome] + H+ [peroxisome]. 3-(4-hydroxyphenyl)pyruvate transport, no gene assigned.
- 3-(4-hydroxyphenyl)pyruvate [peroxisome] + H+ [peroxisome] -> 3-(4-hydroxyphenyl)pyruvate [cytoplasm] + H+ [cytoplasm]. 3-(4-hydroxyphenyl)pyruvate transport (reversible), no gene assigned.
- NAD + propan-2-ol -> H+ + NADH + acetone in the cytoplasm. propan-2-ol:D+ oxidoreductase (EC 1.1.1.-), encoded by W0TC93_KLUMD.
- H+ + NADPH + oxygen + acetone -> H2O + NADP(+) + methyl acetate in the cytoplasm. acetone,DPH:oxygen oxidoreductase (methyl acetate-forming) (EC 1.14.13.226), no gene assigned.
- H+ + NADH + acetone -> NAD + propan-2-ol in the cytoplasm. propan-2-ol:D+ oxidoreductase (reversible) (EC 1.1.1.-), encoded by W0TC93_KLUMD.
- H+ + NADH + phylloquinone -> NAD + phylloquinol in the cytoplasm. DH:phylloquinone oxidoreductase (EC 1.6.5.2), encoded by W0T4C9_KLUMD.
- NAD + phylloquinol -> H+ + NADH + phylloquinone in the cytoplasm. DH:phylloquinone oxidoreductase (reversible) (EC 1.6.5.2), encoded by W0T4C9_KLUMD.
- FADH2 + 3-methylbut-2-enoyl-CoA -> FAD + H+ + 3-methylbutanoyl-CoA in the cytoplasm. 3-methylbutanoyl-CoA:electron-transfer flavoprotein 2,3-oxidoreductase (EC 1.3.8.4, 1.3.8.7, 1.3.99.10), encoded by W0TDA3_KLUMD.
- FAD + H+ + 3-methylbutanoyl-CoA -> FADH2 + 3-methylbut-2-enoyl-CoA in the cytoplasm. 3-methylbutanoyl-CoA:electron-transfer flavoprotein 2,3-oxidoreductase (reversible) (EC 1.3.8.4, 1.3.8.7, 1.3.99.10), encoded by W0TDA3_KLUMD.